# Phenazine biosynthesis - Silicimonas algicola
KEGG pathway salo00405
Organism: Silicimonas algicola (Prokaryotes > Bacteria > Alphaproteobacteria > Silicimonas)
Derived from the reference map by orthology, which does not show that the pathway is active here.
Class: Metabolism > Biosynthesis of other secondary metabolites

Reactions
- (5S,6S)-6-Amino-5-hydroxycyclohexa-1,3-diene-1-carboxylate <=> (1R,6S)-6-Amino-5-oxocyclohex-2-ene-1-carboxylate (R09707, EC 5.3.3.17). Catalysed by trans-2,3-dihydro-3-hydroxyanthranilate isomerase: EF888_11570.
- 5-Methylphenazine-1-carboxylate => Pyocyanine. 5-Methylphenazine-1-carboxylate + NADH + Oxygen <=> Pyocyanine + NAD+ + CO2 + H2O (R11346, EC 1.14.13.218). Catalysed by 5-methylphenazine-1-carboxylate 1-monooxygenase: EF888_02425.
- Chorismate => Anthranilate. Chorismate + L-Glutamine <=> Anthranilate + Pyruvate + L-Glutamate (R00986, EC 4.1.3.27). Catalysed by anthranilate synthase component I: EF888_12590; anthranilate synthase component II: EF888_09090.
- Phenazine-1-carboxylate => 1-Hydroxyphenazine. Phenazine-1-carboxylate + NADH + Oxygen + H+ <=> 1-Hydroxyphenazine + NAD+ + CO2 + H2O (R11578, EC 1.14.13.218). Catalysed by 5-methylphenazine-1-carboxylate 1-monooxygenase: EF888_02425.
